RNA polymerase - Mesorhizobium sp. WSM1497
KEGG pathway mesw03020
Organism: Mesorhizobium sp. WSM1497 (Prokaryotes > Bacteria > Alphaproteobacteria > Mesorhizobium)
Genes are placed on KEGG's reference pathway by orthology. The organism may not use every step.
Class: Genetic Information Processing > Transcription

## Genes
  A9K65_019465: DNA-directed RNA polymerase subunit beta [K03043; EC 2.7.7.6]
  A9K65_019470: DNA-directed RNA polymerase subunit beta' [K03046; EC 2.7.7.6]
  A9K65_019645: DNA-directed RNA polymerase subunit alpha [K03040; EC 2.7.7.6]
  A9K65_026520: DNA-directed RNA polymerase subunit omega [K03060; EC 2.7.7.6]
  A9K65_034735: RNA polymerase rpb6 [K03060; EC 2.7.7.6]
